Glycine and Serine Metabolism in Syntrophomonas wolfei subsp wolfei str Goettingen G311
Subsystem of EMBL GEMs Syntrophomonas wolfei subsp wolfei str Goettingen G311, a genome-scale metabolic model of Syntrophomonas wolfei subsp wolfei str Goettingen G311. It holds 5 reactions and 4 genes.
The model file names no subsystems; reactions are grouped by the subsystem or pathway that their identifiers have in BiGG, VMH, KEGG or MetaCyc, so a group may be only a fragment of its pathway.

1. Alanine glyoxylate aminotransferase  irreversible, EC 2.6.1.44
   L-Alanine + Glyoxylate ⇌ Glycine + Pyruvate  (cytosol)
   Genes: WP_011639478.1

2. Glycine hydroxymethyltransferase, reversible, EC 2.1.2.1
   L-Serine + 5,6,7,8-Tetrahydrofolate ⇌ Glycine + H2O + 5,10-Methylenetetrahydrofolate  (cytosol)
   Genes: WP_081424859.1

3. Phosphoglycerate dehydrogenase, EC 1.1.1.95
   3-Phospho-D-glycerate + NAD+ → 3-Phosphohydroxypyruvate + H+ + NADH  (cytosol)
   Genes: WP_011639479.1

4. Phosphoserine transaminase, EC 2.6.1.52
   3-Phosphohydroxypyruvate + L-Glutamate → 2-Oxoglutarate + O-Phospho-L-serine  (cytosol)

5. Phosphoserine phosphatase (L-serine), EC 3.1.3.3
   H2O + O-Phospho-L-serine → Phosphate + L-Serine  (cytosol)
   Genes: WP_011641464.1

Genes: WP_011639478.1, WP_081424859.1, WP_011639479.1, WP_011641464.1